Glyoxylate and dicarboxylate metabolism in unclassified RF39 Mollicutes (metagenomic species pangenome msp_1232)
Subsystem of Gut microbiome atlas model msp_1232, a genome-scale metabolic model of unclassified RF39 Mollicutes (metagenomic species pangenome msp_1232). It holds 5 reactions.
The model file names no subsystems; reactions are grouped by the subsystem or pathway that their identifiers have in BiGG, VMH, KEGG or MetaCyc, so a group may be only a fragment of its pathway.

1. glycine synthase, EC 2.1.2.10
   NAD + Glycine + Tetrahydrofolate ⇌ NADH + CO2 + NH3 + 5-10-Methylenetetrahydrofolate  (cytosol)

2. 2-Phosphoglycolate phosphohydrolase, EC 3.1.3.18
   H2O + 2-Phosphoglycolate → Phosphate + H+ + Glycolate  (cytosol)

3. (S)-2-Hydroxy-acid:oxygen 2-oxidoreductase, EC 1.1.3.15
   O2 + Glycolate → H2O2 + Glyoxalate  (cytosol)

4. Glycol:NAD+ oxidoreductase, EC 1.1.1.77
   NAD + 1,2-Ethanediol ⇌ NADH + H+ + Glycolaldehyde  (cytosol)

5. glycolaldehyde:NAD+ oxidoreductase, EC 1.2.1.21
   H2O + NAD + Glycolaldehyde → NADH + 2 H+ + Glycolate  (cytosol)